Organism: Anaerobacterium chartisolvens. Proteins placed by automatic annotation (unreviewed entries).

Sub-pathway: thiamine phosphate from 4-amino-2-methyl-5-diphosphomethylpyrimidine and 4-methyl-5-(2-phosphoethyl)-thiazole
Step 1 of 1: thiamine phosphate synthase (EC 2.5.1.3). Genes: thiE (DFR58_102196, A0A369BFT8)
  2-[(2R,5Z)-2-carboxy-4-methylthiazol-5(2H)-ylidene]ethyl phosphate + 4-amino-2-methyl-5-(diphosphooxymethyl)pyrimidine + 2 H(+) = thiamine phosphate + CO2 + diphosphate [RHEA:47844]
  2-(2-carboxy-4-methylthiazol-5-yl)ethyl phosphate + 4-amino-2-methyl-5-(diphosphooxymethyl)pyrimidine + 2 H(+) = thiamine phosphate + CO2 + diphosphate [RHEA:47848]
  4-methyl-5-(2-phosphooxyethyl)-thiazole + 4-amino-2-methyl-5-(diphosphooxymethyl)pyrimidine + H(+) = thiamine phosphate + diphosphate [RHEA:22328]

Not placed at a step:
Member: tRNA uracil 4-sulfurtransferase (EC 2.8.1.4). Genes: thiI (DFR58_10988, A0A369B601)
  [ThiI sulfur-carrier protein]-S-sulfanyl-L-cysteine + a uridine in tRNA + 2 reduced [2Fe-2S]-[ferredoxin] + ATP + H(+) = [ThiI sulfur-carrier protein]-L-cysteine + a 4-thiouridine in tRNA + 2 oxidized [2Fe-2S]-[ferredoxin] + AMP + diphosphate [RHEA:24176]
  [ThiS sulfur-carrier protein]-C-terminal Gly-Gly-AMP + S-sulfanyl-L-cysteinyl-[cysteine desulfurase] + AH2 = [ThiS sulfur-carrier protein]-C-terminal-Gly-aminoethanethioate + L-cysteinyl-[cysteine desulfurase] + A + AMP + 2 H(+) [RHEA:43340]
Member: phosphomethylpyrimidine synthase (EC 4.1.99.17). Genes: thiC (DFR58_102197, A0A369BHT6)
  5-amino-1-(5-phospho-beta-D-ribosyl)imidazole + S-adenosyl-L-methionine = 4-amino-2-methyl-5-(phosphooxymethyl)pyrimidine + CO + 5'-deoxyadenosine + formate + L-methionine + 3 H(+) [RHEA:24840]
Member: thiazole synthase (EC 2.8.1.10). Genes: thiG (DFR58_102194, A0A369BF02)
  [ThiS sulfur-carrier protein]-C-terminal-Gly-aminoethanethioate + 2-iminoacetate + 1-deoxy-D-xylulose 5-phosphate = [ThiS sulfur-carrier protein]-C-terminal Gly-Gly + 2-[(2R,5Z)-2-carboxy-4-methylthiazol-5(2H)-ylidene]ethyl phosphate + 2 H2O + H(+) [RHEA:26297]

Pathway: thiamine diphosphate biosynthesis (cofactor biosynthesis) in Anaerobacterium chartisolvens.
